Organism: Lepisosteus oculatus. Proteins placed by automatic annotation (unreviewed entries).

Sub-pathway: creatine from L-arginine and glycine
Step 1 of 2: glycine amidinotransferase (EC 2.1.4.1). Genes: ENSLOCG00000012986.1 (W5N5T7)
  L-arginine + glycine = guanidinoacetate + L-ornithine [RHEA:13201]
Step 2 of 2: guanidinoacetate N-methyltransferase (EC 2.1.1.2). Genes: ENSLOCG00000002281.1 (W5M2R5)
  guanidinoacetate + S-adenosyl-L-methionine = creatine + S-adenosyl-L-homocysteine + H(+) [RHEA:10656]

Pathway: creatine biosynthesis (amine and polyamine biosynthesis) in Lepisosteus oculatus.
